L-proline biosynthesis in endosymbiont of Ridgeia piscesae

Class: Amino-acid biosynthesis. Proteins placed by automatic annotation (unreviewed entries).

Sub-pathway: L-glutamate 5-semialdehyde from L-glutamate
Step 1 of 2: glutamate 5-kinase (EC 2.7.2.11). Genes: proB (Ga0074115_11541, A0A0T5Z2Q2)
  L-glutamate + ATP = L-glutamyl 5-phosphate + ADP [RHEA:14877]
Step 2 of 2: glutamate-5-semialdehyde dehydrogenase (EC 1.2.1.41). Genes: proA (Ga0074115_1529, A0A0T5Z5V0)
  L-glutamate 5-semialdehyde + phosphate + NADP(+) = L-glutamyl 5-phosphate + NADPH + H(+) [RHEA:19541]

Sub-pathway: L-proline from L-glutamate 5-semialdehyde
Step 1 of 1: pyrroline-5-carboxylate reductase (EC 1.5.1.2). Genes: proC (Ga0074115_11724, A0A0T5YXR3)
  L-proline + NAD(+) = (S)-1-pyrroline-5-carboxylate + NADH + 2 H(+) [RHEA:14105]
  L-proline + NADP(+) = (S)-1-pyrroline-5-carboxylate + NADPH + 2 H(+) [RHEA:14109]
